# Selenocompound metabolism - Pseudoxanthomonas japonensis
KEGG pathway pjp00450
Organism: Pseudoxanthomonas japonensis (Prokaryotes > Bacteria > other Gammaproteobacteria > Pseudoxanthomonas)
Genes are placed on KEGG's reference pathway by orthology. The organism may not use every step.
Only part of this genome's gene assignments is listed here.
Class: Metabolism > Metabolism of other amino acids

Reactions
- L-Selenocysteine => L-Alanine + Hydrogen selenide. L-Selenocysteine + Reduced acceptor <=> Hydrogen selenide + L-Alanine + Acceptor (R03599, EC 4.4.1.16). Catalysed by cysteine desulfurase / selenocysteine lyase: LAG73_03075.
- Selenate => Adenylyl selenate. ATP + Selenate <=> Diphosphate + Adenylyl selenate (R04929, EC 2.7.7.4). Catalysed by bifunctional enzyme CysN/CysC: cysN (LAG73_02050); sulfate adenylyltransferase subunit 2: cysD (LAG73_02045).
- Se-Methyl-L-selenocysteine => Methaneselenol. Se-Methyl-L-selenocysteine + H2O <=> Pyruvate + Ammonia + Methaneselenol (R09366, EC 4.4.1.1). Catalysed by cystathionine gamma-lyase: LAG73_14205.
- L-Selenocysteine => L-Selenocystathionine. O-Phosphorylhomoserine + L-Selenocysteine <=> L-Selenocystathionine + Orthophosphate (R04944, EC 2.5.1.48). Catalysed by cystathionine gamma-synthase: LAG73_02560.
- Selenohomocysteine => L-Selenomethionine. Selenohomocysteine + 5-Methyltetrahydropteroyltri-L-glutamate <=> L-Selenomethionine + Tetrahydropteroyltri-L-glutamate (R09365, EC 2.1.1.13, 2.1.1.14). Catalysed by 5-methyltetrahydrofolate--homocysteine methyltransferase: metH (LAG73_06310), LAG73_06320; 5-methyltetrahydropteroyltriglutamate--homocysteine methyltransferase: metE (LAG73_17225).
- L-Selenomethionine => Methaneselenol. L-Selenomethionine + H2O <=> Methaneselenol + Ammonia + 2-Oxobutanoate (R04770, EC 4.4.1.1). Catalysed by cystathionine gamma-lyase: LAG73_14205.
- L-Selenomethionine => Selenomethionyl-tRNA(Met). ATP + L-Selenomethionine + tRNA(Met) <=> AMP + Diphosphate + Selenomethionyl-tRNA(Met) (R04773, EC 6.1.1.10). Catalysed by methionyl-tRNA synthetase: metG (LAG73_04930).
- L-Selenocysteine => L-Selenocystathionine. O-Succinyl-L-homoserine + L-Selenocysteine <=> L-Selenocystathionine + Succinate (R04946, EC 2.5.1.48). Catalysed by cystathionine gamma-synthase: LAG73_02560.
- Selenite => Hydrogen selenide. Hydrogen selenide + 3 NADP+ + 3 H2O <=> Selenite + 3 NADPH + 5 H+ (R03596, EC 1.8.1.9). Catalysed by thioredoxin reductase (NADPH): trxB (LAG73_06965).
- Methylselenic acid => Methaneselenol. 2 NADPH + 2 H+ + Methylselenic acid <=> 2 NADP+ + 2 H2O + Methaneselenol (R09372, EC 1.8.1.9). Catalysed by thioredoxin reductase (NADPH): trxB.
